EMBL GEMs Micromonospora auratinigra DSM 44815: Glutamate metabolism
Organism: Micromonospora auratinigra DSM 44815
4 reactions and 6 genes.
The model file names no subsystems; reactions are grouped by the subsystem or pathway that their identifiers have in BiGG, VMH, KEGG or MetaCyc, so a group may be only a fragment of its pathway.

- L-Glutamine + H2O → L-Glutamate + Ammonium in the cytosol. Glutaminase (EC 6.3.5.5), encoded by WP_091659998.1 or WP_091662569.1.
- L-Glutamate + H2O + NAD+ → 2-Oxoglutarate + H+ + NADH + Ammonium in the cytosol. Glutamate dehydrogenase  NAD (EC 1.4.1.4), encoded by WP_091665326.1.
- L-Glutamate + H2O + NADP+ ⇌ 2-Oxoglutarate + H+ + NADPH + Ammonium in the cytosol. Glutamate dehydrogenase (NADP) (EC 1.4.1.4), encoded by WP_091672442.1.
- 2-Oxoglutarate + L-Glutamine + H+ + NADPH → 2 L-Glutamate + NADP+ in the cytosol. Glutamate synthase (NADPH) (EC 1.4.1.13), encoded by WP_091663618.1 and WP_091663621.1.

Genes: WP_091665326.1, WP_091672442.1, WP_091659998.1, WP_091662569.1, WP_091663618.1, WP_091663621.1